Roseitalea-porphyridii (paromita98/RECONSTRUCTION-OF-GENOME-SCALE-METABOLIC-MODEL): THRBIOSYN-GS
Organism: Roseitalea porphyridii
7 reactions and 5 genes.

1. ATP:L-aspartate 4-phosphotransferase (rxn00337_c0), EC 2.7.2.4
   ATP + L-Aspartate <-> ADP + 4-Phospho-L-aspartate  (cytosol)
   Genes: NZ_CP036532_1_3218676_3219923

2. L-Aspartate-4-semialdehyde:NADP+ oxidoreductase (phosphorylating) (rxn01643_c0), EC 1.2.1.11
   Phosphate + NADP + L-Aspartate4-semialdehyde <-> H+ + NADPH + 4-Phospho-L-aspartate  (cytosol)
   Genes: NZ_CP036532_1_144510_145508

3. L-Homoserine:NAD+ oxidoreductase (rxn01301_c0), EC 1.1.1.3
   H+ + NADH + L-Aspartate4-semialdehyde -> NAD + L-Homoserine  (cytosol)
   Genes: NZ_CP036532_1_2001835_2000618

4. ATP:L-homoserine O-phosphotransferase (rxn01300_c0), EC 2.7.1.39
   ATP + L-Homoserine -> H+ + ADP + O-Phospho-L-homoserine  (cytosol)
   Genes: NZ_CP036532_1_1009274_1010239

5. O-phospho-L-homoserine phosphate-lyase (adding water;L-threonine-forming) (rxn01069_c0), EC 4.2.3.1
   H2O + O-Phospho-L-homoserine <-> Phosphate + L-Threonine  (cytosol)
   Genes: NZ_CP036532_1_1019515_1018124

6. L-Homoserine:NADP+ oxidoreductase (rxn01302_c0), EC 1.1.1.3
   H+ + NADPH + L-Aspartate4-semialdehyde -> NADP + L-Homoserine  (cytosol)
   Genes: NZ_CP036532_1_2001835_2000618

7. O-Phospho-4-hydroxy-L-threonine phospho-lyase (adding water) (rxn03446_c0), EC 4.2.3.1
   H2O + 4-(Phosphonooxy)-threonine <-> Phosphate + 4-Hydroxy-L-threonine  (cytosol)
   Genes: NZ_CP036532_1_1019515_1018124

Genes: NZ_CP036532_1_3218676_3219923, NZ_CP036532_1_1019515_1018124, NZ_CP036532_1_1009274_1010239, NZ_CP036532_1_2001835_2000618, NZ_CP036532_1_144510_145508